N(7)-methylguanine-tRNA biosynthesis in Enteractinococcus coprophilus

Class: tRNA modification. Proteins placed by automatic annotation (unreviewed entries).

Member: tRNA (guanine(46)-N(7))-methyltransferase (EC 2.1.1.33). Genes: trmB (FB556_0122, A0A543AM61)
  guanosine(46) in tRNA + S-adenosyl-L-methionine = N(7)-methylguanosine(46) in tRNA + S-adenosyl-L-homocysteine [RHEA:42708]
